L-threonine biosynthesis in Lasallia pustulata

Class: Amino-acid biosynthesis. Proteins placed by automatic annotation (unreviewed entries).

Sub-pathway: L-threonine from L-aspartate
Step 2 of 5: aspartate-semialdehyde dehydrogenase (EC 1.2.1.11). Genes: A0A1W5D5N1, A0A1W5DA07
  L-aspartate 4-semialdehyde + phosphate + NADP(+) = 4-phospho-L-aspartate + NADPH + H(+) [RHEA:24284]
Step 3 of 5: homoserine dehydrogenase (EC 1.1.1.3). Genes: A0A1W5DDP2
  L-homoserine + NADP(+) = L-aspartate 4-semialdehyde + NADPH + H(+) [RHEA:15761]
Step 4 of 5: homoserine kinase (EC 2.7.1.39). Genes: A0A1W5CY98
  L-homoserine + ATP = O-phospho-L-homoserine + ADP + H(+) [RHEA:13985]

Not placed at a step:
Other members. Genes: A0A1W5CWT5
